UMP biosynthesis via salvage pathway in Thauera propionica

Class: Pyrimidine metabolism. Proteins placed by automatic annotation (unreviewed entries).

Sub-pathway: UMP from uracil
Step 1 of 1: uracil phosphoribosyltransferase (EC 2.4.2.9). Genes: upp (CGK74_03305, A0A235F1S8)
  UMP + diphosphate = 5-phospho-alpha-D-ribose 1-diphosphate + uracil [RHEA:13017]
